2489010.4 (emmamglass/ProbioticsAndWomensHealth): Lipopolysaccharide biosynthesis
Organism: Klebsiella africana
20 reactions and 26 genes.
The model file names no subsystems; reactions are grouped by the subsystem or pathway that their identifiers have in BiGG, VMH, KEGG or MetaCyc, so a group may be only a fragment of its pathway.
Gene identifiers with a prefix, such as kpu:KP1_1061, appear to be sequence matches in KEGG and can belong to other species.

- (5R)-5-[(1R)-1-hydroxy-2-(phosphonatooxy)ethyl]-1-O-phosphonato-alpha-D-lyxopyranose + H2O ⇌ 1-O-phosphonato-D-glycero-alpha-D-manno-heptopyranose + Phosphate in the cytosol. D-Glycero-Alpha-D-Manno-Heptose 1,7-Bisphosphate 7-Phosphohydrolase (EC 3.1.3.83), encoded by kpu:KP1_1061.
- H2O + UDP-2,3-bis(3-hydroxytetradecanoyl)glucosamine → 2 H+ + UMP + Lipid X in the cytosol. Udp-2,3-Diacylglucosamine Pyrophosphatase (EC 3.6.1.54), encoded by kpu:KP1_1382.
- UDP-2,3-bis(3-hydroxytetradecanoyl)glucosamine + Lipid X ⇌ Lipid A disaccharide + UDP in the cytosol. Udp-2,3-Bis(3-Hydroxytetradecanoyl)Glucosamine:2,3-Bis-(3-Hydroxytetradecanoyl)-Alpha-D-Glucosaminyl-1-Phosphate 2,3-Bis(3-Hydroxytetradecanoyl)-Glucosaminyltransferase (EC 2.4.1.182), encoded by bacc:BRDCF_p905 or kpn:KPN_00195.
- ATP + Lipid A disaccharide ⇌ ADP + H+ + Lipid IV(A) in the cytosol. Lipid-A 4'-Kinase (EC 2.7.1.130), encoded by kqv:B8P98_18550 or net:Neut_2110.
- CMP-KDO + Lipid IV(A) ⇌ KDO-lipid IV(A) + CMP + H+ in the cytosol. Cmp-3-Deoxy-D-Manno-Oct-2-Ulosonate:Lipid Iva 3-Deoxy-D-Manno-Oct-2-Ulosonate Transferase (EC 2.4.99.12), encoded by kqv:B8P98_00735 or hhl:Halha_2401.
- CMP-KDO + KDO-lipid IV(A) ⇌ kdo2-lipid iva + CMP + H+ in the cytosol. Cmp-3-Deoxy-D-Manno-Oct-2-Ulosonate:(Kdo)-Lipid Iva 3-Deoxy-D-Manno-Oct-2-Ulosonate Transferase (EC 2.4.99.13), encoded by kqv:B8P98_00735 or hhl:Halha_2401.
- kdo2-lipid iva + Dodecanoyl-ACP ⇌ Lauroyl-KDO2-lipid IV(A) + ACP in the cytosol. LAUROYLACYLTRAN-RXN (EC 2.3.1.-, 2.3.1.241), encoded by kqv:B8P98_21040 or kpu:KP1_2055 or rox:BV494_09835.
- kdo2-lipid a + ACP ⇌ Lauroyl-KDO2-lipid IV(A) + Myristoyl-ACP in the cytosol. Endotoxin Synthesis (myristoyl transferase) (EC 2.3.1.-), encoded by btrh:F543_17070 or kqv:B8P98_10470.
- UDP-2,3-bis(3-hydroxytetradecanoyl)glucosamine + ACP ⇌ UDP-3-O-(beta-hydroxymyristoyl)-D-glucosamine + HMA in the cytosol. (3R)-3-Hydroxymyristoyl-[Acyl-Carrier Protein]:Udp-3-O-[(3R)-3-Hydroxymyristoyl]-Alpha-D-Glucosamine N-Acetyltransferase (EC 2.3.1.191), encoded by kqv:B8P98_22645 or bpdz:BBN53_09080.
- UDP-3-O-(beta-hydroxymyristoyl)-N-acetylglucosamine + H2O ⇌ Acetate + UDP-3-O-(beta-hydroxymyristoyl)-D-glucosamine in the cytosol. LpxC deacetylase (EC 3.5.1.108), encoded by kqv:B8P98_23225.
- UDP-N-acetylglucosamine + H+ + HMA ⇌ UDP-3-O-(beta-hydroxymyristoyl)-N-acetylglucosamine + ACP in the cytosol. (R)-3-Hydroxytetradecanoly-[Acyl-Carrier-Protein]:Udp-N-Acetyl-Glucosamine 3-O-(3-Hydroxytetradecanoyl)Transferase (EC 2.3.1.129), encoded by kpn:KPN_00194.
- Sedoheptulose7-phosphate ⇌ D-Glycero-D-manno-heptose7-phosphate in the cytosol. sedoheptulose 7-phosphate isomerase (EC 5.3.1.28), encoded by kpn:KPN_00236 or adi:B5T_03502.
- ATP + D-Glycero-D-manno-heptose7-phosphate ⇌ ADP + H+ + D-Glycero-D-manno-heptose1-7-bisphosphate in the cytosol. D-glycero-D-manno-heptose 7-phosphate kinase (EC 2.7.1.167), encoded by kpo:KPN2242_20365.
- D-Glycero-D-manno-heptose1-7-bisphosphate + H2O ⇌ D-Glycero-D-manno-heptose1-phosphate + Phosphate in the cytosol. D-Glycero-Beta-D-Manno-Heptose 1,7-Bisphosphate 7-Phosphohydrolase (EC 3.1.3.82), encoded by kpu:KP1_1061.
- ATP + D-Glycero-D-manno-heptose1-phosphate → PPi + ADP-D-glycero-D-manno-heptose in the cytosol. D-glycero-D-manno-hepose 1-phosphate adenyltransferase (EC 2.7.7.70), encoded by kpo:KPN2242_20365.
- ADP-D-glycero-D-manno-heptose ⇌ ADP-L-glycero-D-manno-heptose in the cytosol. ADP-D-glycero-D-manno-heptose 6-epimerase (EC 5.1.3.20), encoded by kqv:B8P98_00790.
- Sedoheptulose7-phosphate ⇌ (5R)-5-[(1R)-1-hydroxy-2-(phosphonatooxy)ethyl]-alpha-D-lyxopyranose in the cytosol. D-glycero-alpha-D-manno-heptose 7-phosphate aldose-ketose-isomerase (EC 5.3.1.28), encoded by kpn:KPN_00236 or adi:B5T_03502.
- H2O + Phosphoenolpyruvate + D-Arabinose5-phosphate → Phosphate + 3-Deoxy-D-manno-octulosonate8-phosphate in the cytosol. 2-Dehydro-3-deoxy-D-octonate-8-phosphate (EC 2.5.1.55, 4.1.2.16), encoded by kpn:KPN_02230.
- 3-Deoxy-D-manno-octulosonate8-phosphate + H2O → KDO + Phosphate in the cytosol. 3-Deoxy-Manno-Octulosonate-8-Phosphatase (EC 3.1.3.45), encoded by era:ERE_05920 or kqv:B8P98_02725.
- CTP + KDO → CMP-KDO + PPi + H+ in the cytosol. CTP:3-deoxy-D-manno-octulosonate cytidylyltransferase (EC 2.7.7.38), encoded by kqv:B8P98_18535 or lyj:FKV23_08795.